A KEGG organism pathway
Organism: Ahniella affigens (Prokaryotes > Bacteria > other Gammaproteobacteria > Ahniella)
Projected from a reference pathway through KEGG orthologs, so not all of it need apply to this organism.

[Reaction sequence 1 (genes listed for only part of it)]
1) L-Glutamate => N-Acetyl-L-glutamate. Acetyl-CoA + L-Glutamate <=> CoA + N-Acetyl-L-glutamate (R00259, EC 2.3.1.1). Catalysed by bifunctional N-acetylglutamate synthase/kinase: C7S18_05970.
2) N-Acetyl-L-glutamate => N-Acetyl-L-glutamate 5-phosphate. ATP + N-Acetyl-L-glutamate <=> ADP + N-Acetyl-L-glutamate 5-phosphate (R02649, EC 2.7.2.8). Catalysed by bifunctional N-acetylglutamate synthase/kinase: C7S18_05970.
3) N-Acetyl-L-glutamate 5-phosphate => N-Acetyl-L-glutamate 5-semialdehyde. N-Acetyl-L-glutamate 5-semialdehyde + Orthophosphate + NADP+ <=> N-Acetyl-L-glutamate 5-phosphate + NADPH + H+ (R03443, EC 1.2.1.38). Catalysed by N-acetyl-gamma-glutamyl-phosphate reductase: C7S18_05975.
4) N-Acetyl-L-glutamate 5-semialdehyde => N-Acetylornithine. Reaction R02283. No gene is listed for this step.
5) N-Acetylornithine + Carbamoyl phosphate => N-Acetyl-L-citrulline. Carbamoyl phosphate + N-Acetylornithine <=> Orthophosphate + N-Acetyl-L-citrulline (R07245, EC 2.1.3.9). Catalysed by N-acetylornithine carbamoyltransferase: C7S18_05955.
6) N-Acetyl-L-citrulline => L-Citrulline. N-Acetyl-L-citrulline + H2O <=> Acetate + L-Citrulline (R09107, EC 3.5.1.16). Catalysed by acetylornithine deacetylase: C7S18_05965.
7) L-Citrulline + L-Aspartate => N-(L-Arginino)succinate. ATP + L-Citrulline + L-Aspartate <=> AMP + Diphosphate + N-(L-Arginino)succinate (R01954, EC 6.3.4.5). Catalysed by argininosuccinate synthase: C7S18_05960.
8) N-(L-Arginino)succinate => L-Arginine + Fumarate. N-(L-Arginino)succinate <=> Fumarate + L-Arginine (R01086, EC 4.3.2.1). Catalysed by argininosuccinate lyase: argH (C7S18_05980).

[Reaction sequence 2 (genes listed for only part of it)]
1) Ammonia => L-Glutamine. ATP + L-Glutamate + Ammonia <=> ADP + Orthophosphate + L-Glutamine (R00253, EC 6.3.1.2). Catalysed by glutamine synthetase: glnA (C7S18_17040), C7S18_04295, C7S18_04305, C7S18_09995.
2) L-Glutamine => Carbamoyl phosphate. 2 ATP + L-Glutamine + HCO3- + H2O <=> 2 ADP + Orthophosphate + L-Glutamate + Carbamoyl phosphate (R00575, EC 6.3.5.5). Catalysed by carbamoyl-phosphate synthase large subunit: carB (C7S18_14805); carbamoyl-phosphate synthase small subunit: C7S18_09970.
3) Carbamoyl phosphate => L-Citrulline. Reaction R01398. No gene is listed for this step.
4) L-Citrulline => N-(L-Arginino)succinate. Reaction R01954 (C7S18_05960), as in step 7 of reaction sequence 1.
5) N-(L-Arginino)succinate => L-Arginine. Reaction R01086 (argH), as in step 8 of reaction sequence 1.
6) L-Arginine => CO2 + Ammonia. Reaction R13308. No gene is listed for this step.

[Further reactions]
  N-Acetylornithine => L-Ornithine. N-Acetylornithine + H2O <=> Acetate + L-Ornithine (R00669, EC 3.5.1.16). Catalysed by acetylornithine deacetylase: C7S18_05965.
  L-Arginine => L-Ornithine + Urea. L-Arginine + H2O <=> L-Ornithine + Urea (R00551, EC 3.5.3.1). Catalysed by arginase: rocF (C7S18_16245).
  L-Glutamate <=> Ammonia. L-Glutamate + NAD+ + H2O <=> 2-Oxoglutarate + Ammonia + NADH + H+ (R00243, EC 1.4.1.2). Catalysed by glutamate dehydrogenase: C7S18_16525.
  L-Glutamine => Ammonia. L-Glutamine + H2O <=> L-Glutamate + Ammonia (R00256, EC 6.3.5.5). Catalysed by carbamoyl-phosphate synthase large subunit: carB; carbamoyl-phosphate synthase small subunit: C7S18_09970.
  2-Oxoglutarate => L-Glutamate. L-Alanine + 2-Oxoglutarate <=> Pyruvate + L-Glutamate (R00258, EC 2.6.1.2). Catalysed by alanine-synthesizing transaminase: C7S18_19000.
  2-Oxoglutarate => L-Glutamate. L-Aspartate + 2-Oxoglutarate <=> Oxaloacetate + L-Glutamate (R00355, EC 2.6.1.1). Catalysed by aspartate aminotransferase: C7S18_10665.

This pathway is Arginine biosynthesis - Ahniella affigens.
KEGG pathway xba00220
Class: Metabolism > Amino acid metabolism
